Organism: Roseateles depolymerans. Proteins placed by automatic annotation (unreviewed entries).

Sub-pathway: (S)-dihydroorotate from bicarbonate
Step 1 of 3: carbamoyl-phosphate synthase (glutamine-hydrolyzing) (EC 6.3.5.5); glutaminase (EC 3.5.1.2). Genes: carA (RD2015_2129, A0A0U3N309)
  hydrogencarbonate + L-glutamine + 2 ATP + H2O = carbamoyl phosphate + L-glutamate + 2 ADP + phosphate + 2 H(+) [RHEA:18633]
  L-glutamine + H2O = L-glutamate + NH4(+) [RHEA:15889]
Step 1 of 3: carbamoyl-phosphate synthase (glutamine-hydrolyzing) (EC 6.3.5.5); carbamoyl-phosphate synthase (ammonia) (EC 6.3.4.16). Genes: carB (RD2015_2130, A0A0U3MGH2)
  hydrogencarbonate + L-glutamine + 2 ATP + H2O = carbamoyl phosphate + L-glutamate + 2 ADP + phosphate + 2 H(+) [RHEA:18633]
  hydrogencarbonate + NH4(+) + 2 ATP = carbamoyl phosphate + 2 ADP + phosphate + 2 H(+) [RHEA:18029]
Step 2 of 3: aspartate carbamoyltransferase (EC 2.1.3.2). Genes: pyrB (RD2015_4117, A0A0U3D4P0)
  carbamoyl phosphate + L-aspartate = N-carbamoyl-L-aspartate + phosphate + H(+) [RHEA:20013]
Step 3 of 3: dihydroorotase (EC 3.5.2.3). Genes: pyrC (RD2015_1205, A0A0U3NAY9)
  (S)-dihydroorotate + H2O = N-carbamoyl-L-aspartate + H(+) [RHEA:24296]

Sub-pathway: orotate from (S)-dihydroorotate (quinone route)
Step 1 of 1: dihydroorotate dehydrogenase (quinone) (EC 1.3.5.2). Genes: pyrD (RD2015_1923, A0A0U3LJ04)
  (S)-dihydroorotate + a quinone = orotate + a quinol [RHEA:30187]

Sub-pathway: UMP from orotate
Step 1 of 2: orotate phosphoribosyltransferase (EC 2.4.2.10). Genes: pyrE (RD2015_4717, A0A0U3N4L6)
  orotidine 5'-phosphate + diphosphate = orotate + 5-phospho-alpha-D-ribose 1-diphosphate [RHEA:10380]
Step 2 of 2: orotidine-5'-phosphate decarboxylase (EC 4.1.1.23). Genes: pyrF (RD2015_4611, A0A0U3MNI1)
  orotidine 5'-phosphate + H(+) = UMP + CO2 [RHEA:11596]

Pathway: UMP biosynthesis via de novo pathway (pyrimidine metabolism) in Roseateles depolymerans.
